L-kynurenine degradation in Oryctolagus cuniculus

Class: Amino-acid degradation. Proteins placed by automatic annotation (unreviewed entries).

Sub-pathway: L-alanine and anthranilate from L-kynurenine
Step 1 of 1: kynureninase (EC 3.7.1.3). Genes: KYNU (G1SQI7)
  L-kynurenine + H2O = anthranilate + L-alanine + H(+) [RHEA:16813]
  3-hydroxy-L-kynurenine + H2O = 3-hydroxyanthranilate + L-alanine + H(+) [RHEA:25143]
Step 1 of 1: kynureninase (EC 3.7.1.3). Genes: KYNU (A0A5F9D118)
  3-hydroxy-L-kynurenine + H2O = 3-hydroxyanthranilate + L-alanine + H(+) [RHEA:25143]
  L-kynurenine + H2O = anthranilate + L-alanine + H(+) [RHEA:16813]

Sub-pathway: kynurenate from L-kynurenine
Step 1 of 2: kynurenine--oxoglutarate transaminase (EC 2.6.1.7); cysteine-S-conjugate beta-lyase (EC 4.4.1.13); kynurenine--glyoxylate transaminase (EC 2.6.1.63). Genes: KYAT3 (G1STX7)
  L-kynurenine + 2-oxoglutarate = kynurenate + L-glutamate + H2O [RHEA:65560]
  an S-substituted L-cysteine + H2O = a thiol + pyruvate + NH4(+) [RHEA:18121]
  L-kynurenine + glyoxylate = kynurenate + glycine + H2O [RHEA:65896]
  3-hydroxy-L-kynurenine + glyoxylate = xanthurenate + glycine + H2O [RHEA:65900]
